Phosphatidylethanolamine biosynthesis in Actinomycetospora corticicola

Class: Phospholipid metabolism. Proteins placed by automatic annotation (unreviewed entries).

Sub-pathway: phosphatidylethanolamine from CDP-diacylglycerol
Step 2 of 2: phosphatidylserine decarboxylase (EC 4.1.1.65). Genes: psd (BJ983_005324, A0A7Y9E1A8)
  a 1,2-diacyl-sn-glycero-3-phospho-L-serine + H(+) = a 1,2-diacyl-sn-glycero-3-phosphoethanolamine + CO2 [RHEA:20828]
